L-alanine degradation via dehydrogenase pathway in Nocardia tenerifensis

Class: Amino-acid degradation. Proteins placed by automatic annotation (unreviewed entries).

Sub-pathway: NH(3) and pyruvate from L-alanine
Step 1 of 1: alanine dehydrogenase (EC 1.4.1.1). Genes: DFR70_117101 (A0A318JW43), DFR70_12929 (A0A318K0M6)
  L-alanine + NAD(+) + H2O = pyruvate + NH4(+) + NADH + H(+) [RHEA:18405]
